L-proline biosynthesis in Clostridium thermosuccinogenes

Class: Amino-acid biosynthesis. Proteins placed by automatic annotation (unreviewed entries).

Sub-pathway: L-glutamate 5-semialdehyde from L-glutamate
Step 1 of 2: glutamate 5-kinase (EC 2.7.2.11). Genes: proB (CDQ84_06480, A0A2K2FHE1)
  L-glutamate + ATP = L-glutamyl 5-phosphate + ADP [RHEA:14877]
Step 2 of 2: glutamate-5-semialdehyde dehydrogenase (EC 1.2.1.41). Genes: proA (CDQ84_06485, A0A2K2FHB6)
  L-glutamate 5-semialdehyde + phosphate + NADP(+) = L-glutamyl 5-phosphate + NADPH + H(+) [RHEA:19541]

Sub-pathway: L-proline from L-glutamate 5-semialdehyde
Step 1 of 1: pyrroline-5-carboxylate reductase (EC 1.5.1.2). Genes: proC (CDQ84_11935, A0A2K2F2U6)
  L-proline + NAD(+) = (S)-1-pyrroline-5-carboxylate + NADH + 2 H(+) [RHEA:14105]
  L-proline + NADP(+) = (S)-1-pyrroline-5-carboxylate + NADPH + 2 H(+) [RHEA:14109]
